Fatty acid degradation - Sphingomonas radiodurans
KEGG pathway srad00071
Organism: Sphingomonas radiodurans (Prokaryotes > Bacteria > Alphaproteobacteria > Sphingomonas)
The steps and any description are KEGG's general ones. This genome's genes are matched to them by orthology.
Class: Metabolism > Lipid metabolism

[beta-Oxidation (module M00087, complete in this genome)]
(1) Palmitoyl-CoA => trans-Hexadec-2-enoyl-CoA. Palmitoyl-CoA + FAD <=> trans-Hexadec-2-enoyl-CoA + FADH2 (R01279, EC 1.3.8.7). Catalysed by acyl-CoA dehydrogenase: LLW23_00905, LLW23_01070, LLW23_01325, LLW23_04595, LLW23_09410, LLW23_12025, LLW23_14720, LLW23_07190, LLW23_04540.
(2) trans-Hexadec-2-enoyl-CoA <=> (S)-3-Hydroxyhexadecanoyl-CoA. (S)-3-Hydroxyhexadecanoyl-CoA <=> trans-Hexadec-2-enoyl-CoA + H2O (R04738, EC 4.2.1.17). Catalysed by enoyl-CoA hydratase: LLW23_15795.
(3) (S)-3-Hydroxyhexadecanoyl-CoA <=> 3-Oxopalmitoyl-CoA. (S)-3-Hydroxyhexadecanoyl-CoA + NAD+ <=> 3-Oxopalmitoyl-CoA + NADH + H+ (R04737, EC 1.1.1.35). Catalysed by 3-hydroxyacyl-CoA dehydrogenase: LLW23_01065.
(4) 3-Oxopalmitoyl-CoA <=> Tetradecanoyl-CoA + Acetyl-CoA. Reaction R03991. No gene is listed for this step.
(5) Tetradecanoyl-CoA => trans-Tetradec-2-enoyl-CoA. Tetradecanoyl-CoA + FAD <=> trans-Tetradec-2-enoyl-CoA + FADH2 (R03990, EC 1.3.8.7). Catalysed by acyl-CoA dehydrogenase: LLW23_00905, LLW23_01070, LLW23_01325, LLW23_04595, LLW23_09410, LLW23_12025, LLW23_14720, LLW23_07190, LLW23_04540.
(6) trans-Tetradec-2-enoyl-CoA <=> (S)-3-Hydroxytetradecanoyl-CoA. (S)-3-Hydroxytetradecanoyl-CoA <=> trans-Tetradec-2-enoyl-CoA + H2O (R04740, EC 4.2.1.17). Catalysed by enoyl-CoA hydratase: LLW23_15795.
(7) (S)-3-Hydroxytetradecanoyl-CoA <=> 3-Oxotetradecanoyl-CoA. (S)-3-Hydroxytetradecanoyl-CoA + NAD+ <=> 3-Oxotetradecanoyl-CoA + NADH (R04739, EC 1.1.1.35). Catalysed by 3-hydroxyacyl-CoA dehydrogenase: LLW23_01065.
(8) 3-Oxotetradecanoyl-CoA <=> Lauroyl-CoA + Acetyl-CoA. Reaction R03858. No gene is listed for this step.
(9) Lauroyl-CoA => 2-trans-Dodecenoyl-CoA. Lauroyl-CoA + FAD <=> 2-trans-Dodecenoyl-CoA + FADH2 (R03857, EC 1.3.8.7). Catalysed by acyl-CoA dehydrogenase: LLW23_00905, LLW23_01070, LLW23_01325, LLW23_04595, LLW23_09410, LLW23_12025, LLW23_14720, LLW23_07190, LLW23_04540.
(10) 2-trans-Dodecenoyl-CoA <=> (S)-3-Hydroxydodecanoyl-CoA. (S)-3-Hydroxydodecanoyl-CoA <=> 2-trans-Dodecenoyl-CoA + H2O (R04170, EC 4.2.1.17). Catalysed by enoyl-CoA hydratase: LLW23_15795.
(11) (S)-3-Hydroxydodecanoyl-CoA <=> 3-Oxododecanoyl-CoA. (S)-3-Hydroxydodecanoyl-CoA + NAD+ <=> 3-Oxododecanoyl-CoA + NADH + H+ (R04741, EC 1.1.1.35). Catalysed by 3-hydroxyacyl-CoA dehydrogenase: LLW23_01065.
(12) 3-Oxododecanoyl-CoA <=> Decanoyl-CoA + Acetyl-CoA. Reaction R04742. No gene is listed for this step.
(13) Decanoyl-CoA => trans-Dec-2-enoyl-CoA. Decanoyl-CoA + FAD <=> trans-Dec-2-enoyl-CoA + FADH2 (R04754, EC 1.3.8.7). Catalysed by acyl-CoA dehydrogenase: LLW23_00905, LLW23_01070, LLW23_01325, LLW23_04595, LLW23_09410, LLW23_12025, LLW23_14720, LLW23_07190, LLW23_04540.
(14) trans-Dec-2-enoyl-CoA <=> (S)-Hydroxydecanoyl-CoA. (S)-Hydroxydecanoyl-CoA <=> trans-Dec-2-enoyl-CoA + H2O (R04744, EC 4.2.1.17). Catalysed by enoyl-CoA hydratase: LLW23_15795.
(15) (S)-Hydroxydecanoyl-CoA <=> 3-Oxodecanoyl-CoA. (S)-Hydroxydecanoyl-CoA + NAD+ <=> 3-Oxodecanoyl-CoA + NADH + H+ (R04743, EC 1.1.1.35). Catalysed by 3-hydroxyacyl-CoA dehydrogenase: LLW23_01065.
(16) 3-Oxodecanoyl-CoA <=> Octanoyl-CoA + Acetyl-CoA. Reaction R03778. No gene is listed for this step.
(17) Octanoyl-CoA => trans-Oct-2-enoyl-CoA. Octanoyl-CoA + FAD <=> trans-Oct-2-enoyl-CoA + FADH2 (R03777, EC 1.3.8.7). Catalysed by acyl-CoA dehydrogenase: LLW23_00905, LLW23_01070, LLW23_01325, LLW23_04595, LLW23_09410, LLW23_12025, LLW23_14720, LLW23_07190, LLW23_04540.
(18) trans-Oct-2-enoyl-CoA <=> (S)-3-Hydroxyoctanoyl-CoA. (S)-3-Hydroxyoctanoyl-CoA <=> trans-Oct-2-enoyl-CoA + H2O (R04746, EC 4.2.1.17). Catalysed by enoyl-CoA hydratase: LLW23_15795.
(19) (S)-3-Hydroxyoctanoyl-CoA <=> 3-Oxooctanoyl-CoA. (S)-3-Hydroxyoctanoyl-CoA + NAD+ <=> 3-Oxooctanoyl-CoA + NADH + H+ (R04745, EC 1.1.1.35). Catalysed by 3-hydroxyacyl-CoA dehydrogenase: LLW23_01065.
(20) 3-Oxooctanoyl-CoA <=> Hexanoyl-CoA + Acetyl-CoA. Reaction R04747. No gene is listed for this step.
(21) Hexanoyl-CoA => trans-Hex-2-enoyl-CoA. Hexanoyl-CoA + FAD <=> trans-Hex-2-enoyl-CoA + FADH2 (R04751, EC 1.3.8.7). Catalysed by acyl-CoA dehydrogenase: LLW23_00905, LLW23_01070, LLW23_01325, LLW23_04595, LLW23_09410, LLW23_12025, LLW23_14720, LLW23_07190, LLW23_04540.
(22) trans-Hex-2-enoyl-CoA <=> (S)-Hydroxyhexanoyl-CoA. (S)-Hydroxyhexanoyl-CoA <=> trans-Hex-2-enoyl-CoA + H2O (R04749, EC 4.2.1.17). Catalysed by enoyl-CoA hydratase: LLW23_15795.
(23) (S)-Hydroxyhexanoyl-CoA <=> 3-Oxohexanoyl-CoA. (S)-Hydroxyhexanoyl-CoA + NAD+ <=> 3-Oxohexanoyl-CoA + NADH + H+ (R04748, EC 1.1.1.35). Catalysed by 3-hydroxyacyl-CoA dehydrogenase: LLW23_01065.
(24) 3-Oxohexanoyl-CoA <=> Butanoyl-CoA + Acetyl-CoA. Acetyl-CoA + Butanoyl-CoA <=> CoA + 3-Oxohexanoyl-CoA (R01177, EC 2.3.1.9). Catalysed by acetyl-CoA C-acetyltransferase: LLW23_02010, LLW23_06510, LLW23_10305, LLW23_12460, LLW23_14210, LLW23_16865.
(25) Butanoyl-CoA => Crotonoyl-CoA. Butanoyl-CoA + FAD <=> FADH2 + Crotonoyl-CoA (R01175, EC 1.3.8.7). Catalysed by acyl-CoA dehydrogenase: LLW23_00905, LLW23_01070, LLW23_01325, LLW23_04595, LLW23_09410, LLW23_12025, LLW23_14720, LLW23_07190, LLW23_04540.
(26) Crotonoyl-CoA <=> (S)-3-Hydroxybutanoyl-CoA. (S)-3-Hydroxybutanoyl-CoA <=> Crotonoyl-CoA + H2O (R03026, EC 4.2.1.17). Catalysed by enoyl-CoA hydratase: LLW23_15795.
(27) (S)-3-Hydroxybutanoyl-CoA <=> Acetoacetyl-CoA. (S)-3-Hydroxybutanoyl-CoA + NAD+ <=> Acetoacetyl-CoA + NADH + H+ (R01975, EC 1.1.1.35). Catalysed by 3-hydroxyacyl-CoA dehydrogenase: LLW23_01065.
(28) Acetoacetyl-CoA <=> Acetyl-CoA. 2 Acetyl-CoA <=> CoA + Acetoacetyl-CoA (R00238, EC 2.3.1.9). Catalysed by acetyl-CoA C-acetyltransferase: LLW23_02010, LLW23_06510, LLW23_10305, LLW23_12460, LLW23_14210, LLW23_16865.

[Further reactions]
  Hexadecanoic acid <=> Palmitoyl-CoA. ATP + Hexadecanoic acid + CoA <=> AMP + Palmitoyl-CoA + Diphosphate (R01280, EC 6.2.1.3). Catalysed by long-chain-fatty-acid---CoA ligase: LLW23_02115, LLW23_06735.
  Glutaryl-CoA => Crotonoyl-CoA. Glutaryl-CoA + FAD <=> FADH2 + Crotonoyl-CoA + CO2 (R02487, EC 1.3.8.6). Catalysed by glutaryl-CoA dehydrogenase: LLW23_14735.
  Primary alcohol <=> Aldehyde. Primary alcohol + NAD+ <=> Aldehyde + NADH + H+ (R00623, EC 1.1.1.1). Catalysed by S-(hydroxymethyl)glutathione dehydrogenase / alcohol dehydrogenase: LLW23_01320, LLW23_06260.
  Aldehyde <=> Fatty acid. Aldehyde + NAD+ + H2O <=> Fatty acid + NADH + H+ (R00631, EC 1.2.1.3). Catalysed by aldehyde dehydrogenase (NAD+): LLW23_03825.
  Fatty acid => alpha-Hydroxy fatty acid. [Reduced NADPH---hemoprotein reductase] + Fatty acid + Oxygen <=> alpha-Hydroxy fatty acid + [Oxidized NADPH---hemoprotein reductase] + H2O (R04121, EC 1.14.14.1). Catalysed by cytochrome P450 / NADPH-cytochrome P450 reductase: LLW23_01610.
  Oxidized rubredoxin => Reduced rubredoxin. 2 Reduced rubredoxin + NAD+ + H+ <=> 2 Oxidized rubredoxin + NADH (R02000, EC 1.18.1.3). Catalysed by 3-phenylpropionate/trans-cinnamate dioxygenase ferredoxin reductase component: LLW23_10240.

[Modules complete in this genome]
  beta-Oxidation, acyl-CoA synthesis (M00086)
  beta-Oxidation (M00087)
